Target: Blzf1
Organism: Mus musculus (translated from human by orthology)
Evidence: text mining, prediction, high-throughput screens or automatic expansion of pathway diagrams; not curated as such by hand
Identifier: Q8R2X8
Protein name: Golgin-45

Text-mined or predicted regulation:
Transcription factors without a cited paper, each regulates transcription of Blzf1: Elk4 [ENCODE-proximal]; Ets1, Fos, Stat1 [PAZAR, DoRothEA confidence D]; Sp1, Spi1 [RegNetwork, TRED, DoRothEA confidence D]; Tfap2c [ENCODE-proximal, PAZAR, DoRothEA confidence D]